16bestgem Fistulifera solaris: (9Z)-tricosene biosynthesis
Organism: Fistulifera solaris
3 reactions and 22 genes.

- malonyl-CoA + oleoyl-CoA + H+ -> (11Z)-3-oxoicosa-11-enoyl-CoA + CO2 + CoA in the cytosol. 3-oxo-(11Z)-icos-11-enoyl-CoA synthase, encoded by (FisN_9Hh050 and FisN_9Lh050) or (FisN_19Lh182 and FisN_19Lh180 and FisN_19Hh181 and FisN_19Lh181 and FisN_19Hh180 and FisN_19Hh182) or (FisN_20Lh154 and FisN_20Hh154) or (FisN_8Lh102 and FisN_8Hh102) or (FisN_9Hh354 and FisN_9Lh354) or (FisN_5Hh313 and FisN_5Lh313).
- (11Z)-3-oxoicosa-11-enoyl-CoA + NADPH + H+ -> 3R-hydroxy-(11Z)-eicos-11-enoyl-CoA + NADP+ in the cytosol. RXN-14484, encoded by (FisN_12Hh227 and FisN_12Lh227) or (FisN_18Hh181 and FisN_18Lh181).
- (2E,11Z)-icosa-2,11-dienoyl-CoA + NADPH + H+ -> NADP+ + (11Z)-icosenoyl-CoA in the cytosol. RXN-14486, encoded by FisN_10Lh098 and FisN_10Hh098.

Genes: FisN_9Hh050, FisN_9Lh050, FisN_19Lh182, FisN_19Lh180, FisN_19Hh181, FisN_19Lh181, FisN_19Hh180, FisN_19Hh182, FisN_20Lh154, FisN_20Hh154, FisN_8Lh102, FisN_8Hh102, FisN_9Hh354, FisN_9Lh354, FisN_5Hh313, FisN_5Lh313, FisN_12Hh227, FisN_12Lh227, FisN_18Hh181, FisN_18Lh181, FisN_10Lh098, FisN_10Hh098